EMBL GEMs Verminephrobacter eiseniae EF01 2: genome-scale metabolic model of Verminephrobacter eiseniae EF01 2
Built automatically with CarveMe from the RefSeq genome (Machado et al. 2018, PMID 30192979).

The model has 1816 reactions, 1300 metabolites and 1018 genes. Metabolites by compartment: cytosol 925, periplasm 222, extracellular space 153.
The model file names no subsystems; reactions are grouped by the subsystem or pathway that their identifiers have in BiGG, VMH, KEGG or MetaCyc, so a group may be only a fragment of its pathway.

Subsystems (reactions, genes):
- Transport, Inner Membrane: 165, 141
- Glycerophospholipid metabolism: 165, 18
- Exchange and demand reactions: 155, 0
- Cofactor and Prosthetic Group Biosynthesis: 142, 123
- Cell Envelope Biosynthesis: 113, 44
- Alternate Carbon Metabolism: 105, 113
- Nucleotide Salvage Pathway: 79, 51
- Transport, Outer Membrane Porin: 74, 4
- Transport: 59, 66
- Membrane Lipid Metabolism: 54, 44
- Inorganic Ion Transport and Metabolism: 41, 28
- Arginine and proline metabolism: 36, 42
- Murein Recycling: 31, 20
- Transport, extracellular: 28, 14
- PHAs Metabolism: 24, 2
- Purine and Pyrimidine Biosynthesis: 24, 24
- Transport, Outer Membrane: 22, 7
- Tyrosine, Tryptophan, and Phenylalanine Metabolism: 20, 30
- Lipopolysaccharide Biosynthesis / Recycling: 20, 16
- Valine, leucine, and isoleucine metabolism: 18, 21
- Methionine Metabolism: 18, 16
- Aromatic Compounds Degradation, Toluene Pathway: 17, 8
- Reactions with no subsystem: 16, 16
- Glycolysis / Gluconeogenesis: 15, 20
- Histidine metabolism: 15, 19
- Oxidative Phosphorylation: 14, 29
- Murein Biosynthesis: 13, 6
- Threonine and Lysine Metabolism: 13, 20
- Citric Acid Cycle: 12, 23
- Cysteine Metabolism: 12, 16
- Carbohydrates and related molecules: 12, 8
- Lysine metabolism: 11, 6
- Pyruvate metabolism: 11, 16
- Aromatic Compound degradation: 11, 6
- Folate Metabolism: 11, 15
- Glycine and Serine Metabolism: 10, 19
- Alanine and Aspartate Metabolism: 10, 15
- Amino acids and related molecules: 10, 5
- Aromatic Compounds Degradation, B Ketoadipate pathway: 9, 12
- Pentose phosphate pathway: 9, 10
- Nitrogen metabolism: 8, 6
- Tyrosine metabolism: 7, 5
- Vitamins and Cofactor Biosynthesis: 7, 5
- Glutamate metabolism: 6, 10
- Anaplerotic Reactions: 6, 7
- 4 hydroxyphenylacetate catabolism: 5, 5
- Lipids: 5, 2
- Fatty acid activation: 5, 8
- Other Amino Acid Metabolism: 4, 9
- Glycine, serine and threonine metabolism: 4, 5
- Valine, leucine and isoleucine degradation: 4, 3
- Xylan Metabolism: 4, 1
- Glyoxylate and dicarboxylate metabolism: 4, 8
- Methylglyoxal Metabolism: 4, 4
- NAD Metabolism: 4, 3
- Glycolysis: 3, 4
- Aromatic Acid Breakdown: 3, 2
- Fatty Acid Degradation: 3, 7
- Propanoate metabolism: 3, 7
- Butanoate metabolism: 3, 2
- TCA cycle: 3, 3
- Sulfur metabolism: 3, 4
- Starch and sucrose metabolism: 3, 1
- Pyrimidine catabolism: 3, 2
- Polyprenyl Metabolism: 3, 2
- Phosphate and sulfur: 3, 0
- Glycine, serine, alanine, and threonine metabolism: 3, 3
- Nucleotides and nucleic acids: 2, 1
- Purine synthesis: 2, 1
- Alternate Carbon and Nitrogen source, Amines and Polyamines Metabolism: 2, 3
- Transport, ABC system: 2, 9
- Nucleotides: 2, 1
- Putative Transporters: 2, 0
- cyanophycin metabolism: 2, 1
- Purine metabolism: 2, 0
- Pyrimidine metabolism: 2, 2
- Glycerolipid metabolism: 2, 3
- Folate biosynthesis: 2, 1
- Riboflavin metabolism: 2, 2
- Fructose and mannose metabolism: 2, 1
- Energy Metabolism: 2, 1
- Photosynthesis: 2, 1
- Glucan Metabolism: 2, 1
- Glyoxylate Metabolism: 2, 1
- Terpenoid backbone biosynthesis: 2, 3
- Central Metabolism: 2, 4
- Biomass and maintenance functions: 2, 3
- Amino Acid Metabolism: 2, 3
- Gluconeogenesis: 2, 3
- Respiration: 2, 2
- Benzoate degradation: 1, 2
- Urea cycle and metabolism of amino groups: 1, 1
- Carbohydrate Metabolism: 1, 0
- Transport of unknown mechanism: 1, 0
- Coenzymes and prosthetic groups: 1, 1
- Purine metabolism (De novo): 1, 2
- Redox Metabolism: 1, 1
- Urea cycle/amino group metabolism: 1, 1
- Cellulose Metabolism: 1, 0
- Other function: 1, 1
- Methane metabolism: 1, 7
- Membrane bioenergetics: 1, 0
- Membrane Metabolism: 1, 0
- Calvin cycle/Pentose phosphate pathway: 1, 0
- Channel-type facilitator: 1, 4
- Anaplerotic Pathway: 1, 0
- Laminarine Metabolism: 1, 1
- Inositol phosphate metabolism: 1, 1
- Other: 1, 0
- Glutathione metabolism: 1, 2
- Vitamin B6 metabolism: 1, 2
- Pyridoxine Metabolism: 1, 1
- Pentose and glucuronate interconversions: 1, 1
- Secondary transporters: 1, 0
- Cofactor Metabolism: 1, 0
- Oxidoreduction of electron transfer metabolites: 1, 1
- SUCC transport: 1, 1
- Cofactor and Prosthetic Group Metabolism: 1, 3
- ATP-driven transport: 1, 5
- Thiamine metabolism: 1, 0
- Tryptophan metabolism: 1, 4
- Aminosugar metabolism: 1, 1
- UREA CYCLE: 1, 7

Biomass reaction Biomass reaction: 0.000215957 10-Formyltetrahydrofolate + 0.497466 L-Alanine + 0.000215957 S-Adenosyl-L-methionine + 0.286451 L-Arginine + 0.233442 L-Asparagine + 0.233442 L-Aspartate + 52.4155 ATP + 0.00504062 Calcium + 0.00504062 Chloride + 0.000557809 Coenzyme A + 9.68419e-05 Co2+ + 0.129292 CTP + 0.000686609 Cu2+ + 0.0886878 L-Cysteine + 0.0253397 DATP + 0.0261638 DCTP + 0.0261638 DGTP + 0.0253397 DTTP + 0.000215957 Flavin adenine dinucleotide oxidized + 0.00650293 Fe2+ + 0.00756142 Fe3+ + 0.254849 L-Glutamine + 0.254849 L-Glutamate + 0.59329 Glycine + 0.208303 GTP + 47.0666 H2O + 0.0917461 L-Histidine + 0.281354 L-Isoleucine + 0.189029 Potassium + 0.436303 L-Leucine + 0.332324 L-Lysine + 0.148832 L-Methionine + 0.00840103 Magnesium + 0.000215957 5,10-Methylenetetrahydrofolate + 0.000669178 Mn2+ + 9.68419e-05 Menaquinol 8 + 0.00177318 Nicotinamide adenine dinucleotide + 0.000432883 Nicotinamide adenine dinucleotide phosphate + 0.179414 L-Phenylalanine + 0.214074 L-Proline + 0.000215957 Pyridoxal 5'-phosphate + 0.000215957 Riboflavin + 0.208977 L-Serine + 0.004201 Sulfate + 0.000215957 5,6,7,8-Tetrahydrofolate + 0.000215957 Thiamine diphosphate + 0.245675 L-Threonine + 0.0550478 L-Tryptophan + 0.133541 L-Tyrosine + 0.0968419 Undecaprenyl-diphospho-N-acetylmuramoyl-(N-acetylglucosamine)-L-ala-D-glu-meso-2,6-diaminopimeloyl-D-ala-D-ala + 0.139553 UTP + 0.409798 L-Valine + 0.000330231 Zinc => 52.2462 ADP + 52.2462 H+ + 52.242 Phosphate + 0.749462 Diphosphate